KDO(2)-lipid A biosynthesis in Candidatus Pseudothioglobus singularis PS1

Class: Glycolipid biosynthesis. Proteins placed by automatic annotation (unreviewed entries).

Other members. Genes: acpP (W908_04165, A0A0M4LFD5)
